NAD biosynthesis in Flaviramulus BrNp1-15

Genome GCF_022259695.1 (Bacteroidota); 7 of 9 orthologous groups present.

- NadB, Aspartate oxidase (COG0029; EC 1.4.3.16): MBM09_RS00770 (WP_238674944.1, 519 aa)
- NadA, Quinolinate synthase (COG0379; EC 2.5.1.72): MBM09_RS00775 (WP_238674945.1, 308 aa)
- NadC, Nicotinate-nucleotide pyrophosphorylase (COG0157; EC 2.4.2.19): MBM09_RS06730 (WP_238676083.1, 286 aa)
- NadD, Nicotinate mononucleotide adenylyltransferase (COG1057; EC 2.7.7.18): MBM09_RS01040 (WP_238674994.1, 192 aa)
- NadE, NAD+ synthase (COG0171; EC 6.3.1.5): MBM09_RS15160 (WP_238674554.1, 262 aa)
- PncC, Nicotinamide mononucleotide deamidase (COG1546; EC 3.5.1.42): MBM09_RS05945 (WP_238675930.1, 416 aa)
- NadR3, Ribosylnicotinamide kinase (COG3172; EC 2.7.1.22): MBM09_RS03235 (WP_238675418.1, 704 aa)
Not found in this genome: PncB (COG1488), NadR (COG1056)
